Organism: Longibacter salinarum. Proteins placed by automatic annotation (unreviewed entries).

Member: 6-carboxytetrahydropterin synthase (EC 4.1.2.50). Genes: CRI94_16605 (A0A2A8CTW9), CRI94_04360 (A0A2A8D0D6), CRI94_01900 (A0A2A8D2E9)
  7,8-dihydroneopterin 3'-triphosphate + H2O = 6-carboxy-5,6,7,8-tetrahydropterin + triphosphate + acetaldehyde + 2 H(+) [RHEA:27966]
Member: 7-carboxy-7-deazaguanine synthase (EC 4.3.99.3). Genes: queE (CRI94_04185, A0A2A8CZY1)
  6-carboxy-5,6,7,8-tetrahydropterin + H(+) = 7-carboxy-7-carbaguanine + NH4(+) [RHEA:27974]
Member: 7-cyano-7-deazaguanine synthase (EC 6.3.4.20). Genes: queC (CRI94_13635, A0A2A8CUX1)
  7-carboxy-7-carbaguanine + NH4(+) + 2 ATP = 7-cyano-7-carbaguanine + 2 AMP + 2 diphosphate + 2 H(+) [RHEA:27982]

Pathway: 7-cyano-7-deazaguanine biosynthesis (purine metabolism) in Longibacter salinarum.
